# Ncl
Organism: Rattus norvegicus (translated from human by orthology)
Identifier: P13383
Protein name: Nucleolin

Regulation collected from pathway and interaction resources:
1. Phosphorylation at Ser34 by Csnk2a1 [PhosphoSite]
2. Phosphorylation at Ser187 by Csnk2a1 [PhosphoSite]
3. Phosphorylation at Ser213 by Csnk2a1 [PhosphoSite]